Galactose metabolism in Cylindrobasidium torrendii FP15055 ss-10

Class: Carbohydrate metabolism. Proteins placed by automatic annotation (unreviewed entries).

Member: galactokinase (EC 2.7.1.6). Genes: CYLTODRAFT_433707 (A0A0D7BV28)
  alpha-D-galactose + ATP = alpha-D-galactose 1-phosphate + ADP + H(+) [RHEA:13553]
Member: UDP-glucose--hexose-1-phosphate uridylyltransferase (EC 2.7.7.12). Genes: CYLTODRAFT_348409 (A0A0D7BHJ4)
  alpha-D-galactose 1-phosphate + UDP-alpha-D-glucose = alpha-D-glucose 1-phosphate + UDP-alpha-D-galactose [RHEA:13989]
Member: UDP-glucose 4-epimerase (EC 5.1.3.2). Genes: CYLTODRAFT_420769 (A0A0D7BFU3), CYLTODRAFT_420767 (A0A0D7BI87)
  UDP-alpha-D-glucose = UDP-alpha-D-galactose [RHEA:22168]
